Organism: Sequoiadendron giganteum
Source: MapMan bin assignment (PLAZA 5.0)

Genes assigned to this bin (1):
- SEGI_41226

MapMan bin: Protein modification > phosphorylation > protein serine/threonine phosphatase superfamily > PPP Fe-Zn-dependent phosphatase families > PP7-class phosphatase
Identifier: 18.4.25.1.6
Parent bin: Protein modification > phosphorylation > protein serine/threonine phosphatase superfamily > PPP Fe-Zn-dependent phosphatase families
